Glutamine biosynthesis in Thermus thermophilus HB8

Genome GCF_000091545.1 (Deinococcota); 5 of 6 orthologous groups present.

- GdhA, Glutamate dehydrogenase (COG0334; EC 1.4.1.2;EC 1.4.1.4): TTH_RS07980 (WP_011228779.1, 424 aa), TTH_RS07985 (WP_011228780.1, 419 aa)
- GlnA, Glutamine synthetase (COG0174; EC 6.3.1.2): TTH_RS06730 (WP_011173386.1, 446 aa)
- GltB1, Glutamate synthase domain 1 (COG0067; EC 1.4.1.13): TTH_RS07435 (WP_011228702.1, 1492 aa)
- GltB2, Glutamate synthase domain 2 (COG0069; EC 1.4.1.13): TTH_RS07435 (WP_011228702.1, 1492 aa)
- GltB3, Glutamate synthase domain 3 (COG0070; EC 1.4.1.13): TTH_RS07435 (WP_011228702.1, 1492 aa)
Not found in this genome: GltD (COG0493)
